IMP biosynthesis via de novo pathway in Pontiella sulfatireligans

Class: Purine metabolism. Proteins placed by automatic annotation (unreviewed entries).

Sub-pathway: IMP from 5-formamido-1-(5-phospho-D-ribosyl)imidazole-4-carboxamide
Step 1 of 1: IMP cyclohydrolase (EC 3.5.4.10); phosphoribosylaminoimidazolecarboxamide formyltransferase (EC 2.1.2.3). Genes: purH (SCARR_03461, A0A6C2UMM7)
  IMP + H2O = 5-formamido-1-(5-phospho-D-ribosyl)imidazole-4-carboxamide [RHEA:18445]
  (6R)-10-formyltetrahydrofolate + 5-amino-1-(5-phospho-beta-D-ribosyl)imidazole-4-carboxamide = 5-formamido-1-(5-phospho-D-ribosyl)imidazole-4-carboxamide + (6S)-5,6,7,8-tetrahydrofolate [RHEA:22192]

Sub-pathway: N(1)-(5-phospho-D-ribosyl)glycinamide from 5-phospho-alpha-D-ribose 1-diphosphate
Step 2 of 2: phosphoribosylamine--glycine ligase (EC 6.3.4.13). Genes: purD (SCARR_01846, A0A6C2UK33)
  5-phospho-beta-D-ribosylamine + glycine + ATP = N(1)-(5-phospho-beta-D-ribosyl)glycinamide + ADP + phosphate + H(+) [RHEA:17453]

Sub-pathway: N(2)-formyl-N(1)-(5-phospho-D-ribosyl)glycinamide from N(1)-(5-phospho-D-ribosyl)glycinamide (10-formyl THF route)
Step 1 of 1: phosphoribosylglycinamide formyltransferase 1 (EC 2.1.2.2). Genes: purN (SCARR_02419, A0A6C2UMM1)
  N(1)-(5-phospho-beta-D-ribosyl)glycinamide + (6R)-10-formyltetrahydrofolate = N(2)-formyl-N(1)-(5-phospho-beta-D-ribosyl)glycinamide + (6S)-5,6,7,8-tetrahydrofolate + H(+) [RHEA:15053]

Sub-pathway: 5-amino-1-(5-phospho-D-ribosyl)imidazole from N(2)-formyl-N(1)-(5-phospho-D-ribosyl)glycinamide
Step 1 of 2: phosphoribosylformylglycinamidine synthase (EC 6.3.5.3). Genes: purL (SCARR_02695, A0A6C2UK71)
  N(2)-formyl-N(1)-(5-phospho-beta-D-ribosyl)glycinamide + L-glutamine + ATP + H2O = 2-formamido-N(1)-(5-O-phospho-beta-D-ribosyl)acetamidine + L-glutamate + ADP + phosphate + H(+) [RHEA:17129]
Step 2 of 2: phosphoribosylformylglycinamidine cyclo-ligase (EC 6.3.3.1). Genes: purM (SCARR_00962, A0A6C2UG69)
  2-formamido-N(1)-(5-O-phospho-beta-D-ribosyl)acetamidine + ATP = 5-amino-1-(5-phospho-beta-D-ribosyl)imidazole + ADP + phosphate + H(+) [RHEA:23032]

Sub-pathway: 5-amino-1-(5-phospho-D-ribosyl)imidazole-4-carboxylate from 5-amino-1-(5-phospho-D-ribosyl)imidazole (N5-CAIR route)
Step 2 of 2: 5-(carboxyamino)imidazole ribonucleotide mutase (EC 5.4.99.18). Genes: purE (SCARR_01845, A0A6C2UKS6)
  5-carboxyamino-1-(5-phospho-D-ribosyl)imidazole + H(+) = 5-amino-1-(5-phospho-D-ribosyl)imidazole-4-carboxylate [RHEA:13193]

Sub-pathway: 5-amino-1-(5-phospho-D-ribosyl)imidazole-4-carboxamide from 5-amino-1-(5-phospho-D-ribosyl)imidazole-4-carboxylate
Step 1 of 2: phosphoribosylaminoimidazolesuccinocarboxamide synthase (EC 6.3.2.6). Genes: purC (SCARR_01487, A0A6C2UHL1)
  5-amino-1-(5-phospho-D-ribosyl)imidazole-4-carboxylate + L-aspartate + ATP = (2S)-2-[5-amino-1-(5-phospho-beta-D-ribosyl)imidazole-4-carboxamido]succinate + ADP + phosphate + 2 H(+) [RHEA:22628]
Step 2 of 2: adenylosuccinate lyase (EC 4.3.2.2). Genes: purB (SCARR_03565, A0A6C2UQE1)
  N(6)-(1,2-dicarboxyethyl)-AMP = fumarate + AMP [RHEA:16853]
  (2S)-2-[5-amino-1-(5-phospho-beta-D-ribosyl)imidazole-4-carboxamido]succinate = 5-amino-1-(5-phospho-beta-D-ribosyl)imidazole-4-carboxamide + fumarate [RHEA:23920]
